UDP-alpha-D-xylose biosynthesis in Mesorhizobium metallidurans STM 2683

Class: Nucleotide-sugar biosynthesis. Proteins placed by automatic annotation (unreviewed entries).

Other members. Genes: MESS2_350060 (M5ERI9)
